Organism: Anthoceros agrestis
Source: MapMan bin assignment (PLAZA 5.0)

5'-nucleotidase (1):
AagrBONN_evm.TU.Sc2ySwM_228.2835

Cytidine deaminase (1):
AagrBONN_evm.TU.Sc2ySwM_368.3134

Dihydropyrimidine dehydrogenase (1):
AagrBONN_evm.TU.Sc2ySwM_362.1270

Dihydopyrimidine aminohydrolase (1):
AagrBONN_evm.TU.Sc2ySwM_344.922

Beta-ureidopropionase (1):
AagrBONN_evm.TU.Sc2ySwM_344.1110

Alanine aminotransferase (1):
AagrBONN_evm.TU.Sc2ySwM_117.1630

Pseudouridine catabolic pathway (3):
AagrBONN_evm.TU.Sc2ySwM_117.291, AagrBONN_evm.TU.Sc2ySwM_368.760, AagrBONN_evm.TU.Sc2ySwM_228.5516

MapMan bin: Nucleotide metabolism > pyrimidines > catabolism
Identifier: 6.2.4
Parent bin: Nucleotide metabolism > pyrimidines
Child terms with annotated genes: Nucleotide metabolism > pyrimidines > catabolism > 5'-nucleotidase (1); Nucleotide metabolism > pyrimidines > catabolism > cytidine deaminase (1); Nucleotide metabolism > pyrimidines > catabolism > dihydropyrimidine dehydrogenase (PYD1) (1); Nucleotide metabolism > pyrimidines > catabolism > dihydopyrimidine aminohydrolase (PYD2) (1); Nucleotide metabolism > pyrimidines > catabolism > beta-ureidopropionase (PYD3) (1); Nucleotide metabolism > pyrimidines > catabolism > alanine aminotransferase (PYD4) (1); Nucleotide metabolism > pyrimidines > catabolism > pseudouridine catabolic pathway (3)
